A KEGG organism pathway
Organism: Streptomyces malaysiensis HNM0141 (Prokaryotes > Bacteria > Actinomycetota > Streptomyces)
Projected from a reference pathway through KEGG orthologs, so not all of it need apply to this organism.

## Reaction sequence 1 (genes listed for only part of it)
1. dTDP-4-oxo-6-deoxy-D-glucose => dTDP-3,4-dioxo-2,6-dideoxy-D-glucose. dTDP-4-oxo-6-deoxy-D-glucose <=> dTDP-3,4-dioxo-2,6-dideoxy-D-glucose + H2O (R05518, EC 4.2.1.159). Catalysed by dTDP-4-dehydro-6-deoxy-alpha-D-glucopyranose 2,3-dehydratase: I1A49_39420.
2. dTDP-3,4-dioxo-2,6-dideoxy-D-glucose => dTDP-4-oxo-2,6-dideoxy-D-allose. dTDP-3,4-dioxo-2,6-dideoxy-D-glucose + NADPH + H+ <=> dTDP-4-oxo-2,6-dideoxy-D-allose + NADP+ (R11051, EC 1.1.1.-). Catalysed by NDP-hexose C3-ketoreductase / dTDP-4-oxo-2-deoxy-alpha-D-pentos-2-ene 2,3-reductase: I1A49_39415, I1A49_36985.
3. dTDP-4-oxo-2,6-dideoxy-D-allose => dTDP-3-methyl-4-oxo-2,6-dideoxy-D-glucose. Reaction R08933. No gene is listed for this step.
4. dTDP-3-methyl-4-oxo-2,6-dideoxy-D-glucose <=> dTDP-3-methyl-4-oxo-2,6-dideoxy-L-allose (R08934, EC 5.1.3.-). Catalysed by 5-epimerase: I1A49_39385.
5. dTDP-3-methyl-4-oxo-2,6-dideoxy-L-allose => dTDP-L-mycarose. Reaction R06436. No gene is listed for this step.

## Reaction sequence 2 (genes listed for only part of it)
1. D-Glucose 1-phosphate => dTDP-glucose. dTTP + D-Glucose 1-phosphate <=> Diphosphate + dTDP-glucose (R02328, EC 2.7.7.24). Catalysed by glucose-1-phosphate thymidylyltransferase: rfbA (I1A49_39315).
2. dTDP-glucose => dTDP-4-oxo-6-deoxy-D-glucose. dTDP-glucose <=> dTDP-4-oxo-6-deoxy-D-glucose + H2O (R06513, EC 4.2.1.46). Catalysed by dTDP-glucose 4,6-dehydratase: I1A49_36750, rfbB (I1A49_39320).
3. dTDP-4-oxo-6-deoxy-D-glucose => dTDP-4-dehydro-beta-L-rhamnose. Reaction R06514. No gene is listed for this step.
4. dTDP-4-dehydro-beta-L-rhamnose => dTDP-L-rhamnose. dTDP-L-rhamnose + NADP+ <=> dTDP-4-dehydro-beta-L-rhamnose + NADPH + H+ (R02777, EC 1.1.1.133). Catalysed by dTDP-4-dehydrorhamnose reductase: I1A49_28815.

## Further reactions
* dTDP-4-oxo-2,6-dideoxy-D-allose <=> dTDP-4-oxo-2,6-dideoxy-L-mannose (R06433, EC 5.1.3.-). Catalysed by 5-epimerase: I1A49_39385.
* dTDP-3-N,N-dimethylamino-2,3,6-trideoxy-4-keto-D-glucose <=> dTDP-3-N,N-dimethylamino-4-oxo-2,3,6-trideoxy-L-allose (R11046, EC 5.1.3.-). Catalysed by 5-epimerase: I1A49_39385.
* dTDP-4-oxo-2-deoxy-alpha-D-pentos-2-ene => dTDP-4-oxo-2-deoxy-beta-L-xylose. dTDP-4-oxo-2-deoxy-alpha-D-pentos-2-ene + NADPH + H+ <=> dTDP-4-oxo-2-deoxy-beta-L-xylose + NADP+ (R11474, EC 1.1.1.-). Catalysed by NDP-hexose C3-ketoreductase / dTDP-4-oxo-2-deoxy-alpha-D-pentos-2-ene 2,3-reductase: I1A49_39415, I1A49_36985.
* dTDP-6-deoxy-beta-L-talose <=> dTDP-L-rhamnose (R10279, EC 5.1.3.25). Catalysed by dTDP-L-rhamnose 4-epimerase: I1A49_33425.

## Compounds on the reference map, across all species
D-Glucose 1-phosphate; dTDP-4-dehydro-beta-L-rhamnose; dTDP-glucose; dTDP-6-deoxy-beta-L-talose; dTDP-L-rhamnose; dTDP-4-amino-4,6-dideoxy-D-glucose; dTDP-D-glucuronate; dTDP-3,4-dioxo-2,6-dideoxy-D-glucose; dTDP-D-fucose; dTDP-4-dimethylamino-4,6-dideoxy-5-C-methyl-D-allose; dTDP-4-oxo-5-C-methyl-L-rhamnose; dTDP-4-amino-4,6-dideoxy-5-C-methyl-D-allose; dTDP-4-oxo-6-deoxy-D-glucose; dTDP-3-oxo-6-deoxy-D-glucose; dTDP-3-oxo-4,6-dideoxy-D-glucose; dTDP-3-amino-3,4,6-trideoxy-D-glucose; dTDP-D-desosamine; dTDP-6-deoxy-D-allose; dTDP-3-methyl-4-oxo-2,6-dideoxy-L-allose; dTDP-L-mycarose; Maltol; dTDP-L-megosamine; dTDP-L-olivose; dTDP-L-oleandrose; dTDP-4-oxo-2,6-dideoxy-D-glucose; dTDP-3-amino-3,6-dideoxy-D-glucose; dTDP-4-oxo-6-deoxy-D-allose; dTDP-4-oxo-2,6-dideoxy-L-mannose; dTDP-4-oxo-2,6-dideoxy-D-allose; dTDP-D-mycaminose; dTDP-3-amino-2,3,6-trideoxy-4-keto-D-glucose; dTDP-5-dimethyl-L-lyxose; dTDP-3-oxo-2,6-dideoxy-D-glucose; dTDP-2,6-dideoxy-D-kanosamine; dTDP-D-angolosamine; dTDP-4-oxo-2,3,6-trideoxy-D-glucose; dTDP-4-amino-2,3,4,6-tetradeoxy-D-glucose; dTDP-D-forosamine; dTDP-3-methyl-4-oxo-2,6-dideoxy-D-glucose; dTDP-3-amino-3,6-dideoxy-alpha-D-galactopyranose; dTDP-3-dimethylamino-3,6-dideoxy-alpha-D-galactopyranose; dTDP-3-dehydro-6-deoxy-alpha-D-galactopyranose; dTDP-3-acetamido-3,6-dideoxy-alpha-D-galactopyranose; dTDP-alpha-D-fucofuranose; dTDP-3-O-methyl-4-oxo-2,6-dideoxy-L-mannose; dTDP-3-N,N-dimethylamino-2,3,6-trideoxy-4-keto-D-glucose; dTDP-3-N,N-dimethylamino-4-oxo-2,3,6-trideoxy-L-allose; dTDP-4-hydroxyamino-4,6-dideoxy-alpha-D-glucose; dTDP-4-deoxy-4-thio-alpha-D-digitoxose; dTDP-3-O-methyl-beta-L-rhamnose; dTDP-4-oxo-alpha-D-xylose; dTDP-4-oxo-2-deoxy-alpha-D-pentos-2-ene; dTDP-4-oxo-2-deoxy-beta-L-xylose; dTDP-4-amino-2,4-dideoxy-beta-L-xylose; dTDP-4-methylamino-2,4-dideoxy-beta-L-xylose; dTDP-4-ethylamino-3-O-methyl-2,4-dideoxy-L-threo-pentopyranose; dTDP-3-methyl-4-oxo-alpha-D-ribopyranose; dTDP-madurosamine

The pathway described above: Polyketide sugar unit biosynthesis - Streptomyces malaysiensis HNM0141
KEGG pathway ssoi00523
Class: Metabolism > Metabolism of terpenoids and polyketides

## Related pathways
* Novobiocin biosynthesis; Staurosporine biosynthesis; Amino sugar and nucleotide sugar metabolism; Streptomycin biosynthesis; Biosynthesis of enediyne antibiotics
